A KEGG organism pathway
Organism: Acidipropionibacterium acidipropionici ATCC 4875 (Prokaryotes > Bacteria > Actinomycetota > Acidipropionibacterium)
Genes are placed on KEGG's reference pathway by orthology. The organism may not use every step.

Reaction sequence 1:
1. Pyruvate + Thiamin diphosphate => 2-(alpha-Hydroxyethyl)thiamine diphosphate. Pyruvate + Thiamin diphosphate <=> 2-(alpha-Hydroxyethyl)thiamine diphosphate + CO2 (R00014, EC 1.2.4.1). Catalysed by pyruvate dehydrogenase E1 component: aceE (PACID_15020).
2. 2-(alpha-Hydroxyethyl)thiamine diphosphate + Enzyme N6-(lipoyl)lysine <=> [Dihydrolipoyllysine-residue acetyltransferase] S-acetyldihydrolipoyllysine + Thiamin diphosphate (R03270, EC 1.2.4.1). Catalysed by pyruvate dehydrogenase E1 component: aceE.
3. [Dihydrolipoyllysine-residue acetyltransferase] S-acetyldihydrolipoyllysine <=> Acetyl-CoA + Enzyme N6-(dihydrolipoyl)lysine. Acetyl-CoA + Enzyme N6-(dihydrolipoyl)lysine <=> CoA + [Dihydrolipoyllysine-residue acetyltransferase] S-acetyldihydrolipoyllysine (R02569, EC 2.3.1.12). Catalysed by pyruvate dehydrogenase E2 component (dihydrolipoyllysine-residue acetyltransferase): PACID_12130.
- Alternative to steps 1-3: Pyruvate => Acetyl-CoA. Pyruvate + CoA + NAD+ <=> Acetyl-CoA + CO2 + NADH + H+ (R00209, EC 1.2.1.104). Catalysed by pyruvate dehydrogenase E1 component: aceE; dihydrolipoyl dehydrogenase: PACID_16890; pyruvate dehydrogenase E2 component (dihydrolipoyllysine-residue acetyltransferase): PACID_12130. Alternatively: 2 Reduced ferredoxin + Acetyl-CoA + CO2 + 2 H+ <=> 2 Oxidized ferredoxin + Pyruvate + CoA (R01196, EC 1.2.7.1, 1.2.7.11). Catalysed by 2-oxoglutarate/2-oxoacid ferredoxin oxidoreductase subunit alpha: PACID_26150; 2-oxoglutarate/2-oxoacid ferredoxin oxidoreductase subunit beta: PACID_26160; pyruvate-ferredoxin/flavodoxin oxidoreductase: nifJ (PACID_05170). Alternatively: Pyruvate + CoA + Oxidized flavodoxin <=> Acetyl-CoA + CO2 + Reduced flavodoxin (R10866, EC 1.2.8.1). Catalysed by pyruvate-ferredoxin/flavodoxin oxidoreductase: nifJ.
4. Enzyme N6-(dihydrolipoyl)lysine <=> Enzyme N6-(lipoyl)lysine. Enzyme N6-(dihydrolipoyl)lysine + NAD+ <=> Enzyme N6-(lipoyl)lysine + NADH + H+ (R07618, EC 1.8.1.4). Catalysed by dihydrolipoyl dehydrogenase: PACID_16890.

Further reactions:
- Pyruvate <=> Phosphoenolpyruvate. ATP + Pyruvate + Orthophosphate <=> AMP + Phosphoenolpyruvate + Diphosphate (R00206, EC 2.7.9.1). Catalysed by pyruvate, orthophosphate dikinase: PACID_07000.
- Oxaloacetate <=> (S)-Malate. (S)-Malate + NAD+ <=> Oxaloacetate + NADH + H+ (R00342, EC 1.1.1.37). Catalysed by malate dehydrogenase: mdh (PACID_24560).
- Phosphoenolpyruvate => Pyruvate. ATP + Pyruvate <=> ADP + Phosphoenolpyruvate (R00200, EC 2.7.1.40). Catalysed by pyruvate kinase: PACID_12960.
- Acetyl phosphate => Acetate. Acetyl phosphate + H2O <=> Acetate + Orthophosphate (R00317, EC 3.6.1.7). Catalysed by acylphosphatase: PACID_02140.
- Acetate <=> Acetyl adenylate. ATP + Acetate <=> Diphosphate + Acetyl adenylate (R00316, EC 6.2.1.1). Catalysed by acetyl-CoA synthetase: PACID_13940, PACID_13950.
- Acetyl adenylate <=> Acetyl-CoA. Acetyl adenylate + CoA <=> AMP + Acetyl-CoA (R00236, EC 6.2.1.1). Catalysed by acetyl-CoA synthetase: PACID_13940, PACID_13950.
- (S)-Malate <=> Pyruvate. (S)-Malate + NAD+ <=> Pyruvate + CO2 + NADH + H+ (R00214, EC 1.1.1.38). Catalysed by malate dehydrogenase (oxaloacetate-decarboxylating): PACID_00380, PACID_02100.
- Pyruvate => Oxaloacetate. ATP + Pyruvate + HCO3- <=> ADP + Orthophosphate + Oxaloacetate (R00344, EC 6.4.1.1). Catalysed by pyruvate carboxylase: PACID_00400.
- Pyruvate => Acetate. Pyruvate + Ubiquinone + H2O <=> Acetate + Ubiquinol + CO2 (R03145, EC 1.2.5.1). Catalysed by pyruvate dehydrogenase (quinone): PACID_21650.
- Acetate <=> Acetyl-CoA. Succinyl-CoA + Acetate <=> Acetyl-CoA + Succinate (R10343, EC 2.8.3.18). Catalysed by succinyl-CoA:acetate CoA-transferase: PACID_06950.
- Acetyl-CoA => Malonyl-CoA. ATP + Acetyl-CoA + HCO3- <=> ADP + Orthophosphate + Malonyl-CoA (R00742, EC 6.4.1.2). Catalysed by acetyl-CoA/propionyl-CoA/long-chain acyl-CoA carboxylase, biotin carboxylase, biotin carboxyl carrier protein: PACID_24270.
- Acetyl-CoA => alpha-Isopropylmalate. alpha-Isopropylmalate + CoA <=> Acetyl-CoA + 3-Methyl-2-oxobutanoic acid + H2O (R01213, EC 2.3.3.13). Catalysed by 2-isopropylmalate synthase: leuA (PACID_14380), PACID_20580.
- (R)-Lactate => Pyruvate. (R)-Lactate + Acceptor <=> Pyruvate + Reduced acceptor (R00297, EC 1.1.99.6). Catalysed by D-lactate dehydrogenase: PACID_13020.
- Phosphoenolpyruvate => Pyruvate. Nucleoside triphosphate + Pyruvate <=> NDP + Phosphoenolpyruvate (R02320, EC 2.7.1.40). Catalysed by pyruvate kinase: PACID_12960.
- Oxaloacetate <=> Phosphoenolpyruvate. Diphosphate + Oxaloacetate <=> Orthophosphate + Phosphoenolpyruvate + CO2 (R00346, EC 4.1.1.38). Catalysed by phosphoenolpyruvate carboxykinase (diphosphate): PACID_16740.
- Oxaloacetate => Pyruvate. Oxaloacetate + 2 Sodium cation <=> Pyruvate + CO2 + 2 Sodium cation (R12212, EC 7.2.4.2). Catalysed by carboxybiotin decarboxylase: PACID_02190.
- (S)-Malate <=> Fumarate. (S)-Malate <=> Fumarate + H2O (R01082, EC 4.2.1.2). Catalysed by fumarate hydratase, class II: fumC (PACID_33440).
- (S)-Lactate <=> Pyruvate. (S)-Lactate + NAD+ <=> Pyruvate + NADH + H+ (R00703, EC 1.1.1.27). Catalysed by L-lactate dehydrogenase: PACID_00350, PACID_00390.
- Ethanol <=> Acetaldehyde. Ethanol + NADP+ <=> Acetaldehyde + NADPH + H+ (R00746, EC 1.1.1.2). Catalysed by alcohol dehydrogenase (NADP+): PACID_16510.
- Acetaldehyde <=> Acetate. Acetaldehyde + NADP+ + H2O <=> Acetate + NADPH + H+ (R00711, EC 1.2.1.-). Catalysed by aldehyde dehydrogenase: PACID_02980.
- Ethanol <=> Acetaldehyde. Ethanol + NAD+ <=> Acetaldehyde + NADH + H+ (R00754, EC 1.1.1.1). Catalysed by alcohol dehydrogenase, propanol-preferring: PACID_02970, PACID_06750.
- (R)-S-Lactoylglutathione => (R)-Lactate. (R)-S-Lactoylglutathione + H2O <=> Glutathione + (R)-Lactate (R01736, EC 3.1.2.6). Catalysed by hydroxyacylglutathione hydrolase: PACID_17930.
- Methylglyoxal => Pyruvate. Methylglyoxal + NAD+ + H2O <=> Pyruvate + NADH + H+ (R00203, EC 1.2.1.22). Catalysed by lactaldehyde dehydrogenase / glycolaldehyde dehydrogenase: PACID_06550.
- (S)-Lactaldehyde => (S)-Lactate. (S)-Lactaldehyde + NAD+ + H2O <=> (S)-Lactate + NADH + H+ (R01446, EC 1.2.1.22). Catalysed by lactaldehyde dehydrogenase / glycolaldehyde dehydrogenase: PACID_06550.

Compounds on the reference map, across all species:
Pyruvate; Acetyl-CoA; Acetate; Oxaloacetate; Succinate; Formate; Thiamin diphosphate; Phosphoenolpyruvate; Malonyl-CoA; Acetaldehyde; Fumarate; (S)-Malate; (S)-Lactate; Acetyl phosphate; (R)-Lactate; Acetoacetyl-CoA; (S)-Lactaldehyde; Ethanol; Methylglyoxal; (R)-Lactaldehyde; (R)-2-Hydroxybutane-1,2,4-tricarboxylate; (R)-2-Ethylmalate; alpha-Isopropylmalate; Acetylenedicarboxylate; (R)-S-Lactoylglutathione; 2-Hydroxyethylenedicarboxylate; 2-(alpha-Hydroxyethyl)thiamine diphosphate; Acetyl adenylate; 2-Propylmalate; Enzyme N6-(lipoyl)lysine; Enzyme N6-(dihydrolipoyl)lysine; [Dihydrolipoyllysine-residue acetyltransferase] S-acetyldihydrolipoyllysine

The pathway described above: Pyruvate metabolism - Acidipropionibacterium acidipropionici ATCC 4875
KEGG pathway pbo00620
Class: Metabolism > Carbohydrate metabolism

Modules complete in this genome:
- Pyruvate oxidation, pyruvate => acetyl-CoA (M00307)

Related pathways:
- Glycolysis / Gluconeogenesis; Citrate cycle (TCA cycle); Fatty acid biosynthesis; Alanine, aspartate and glutamate metabolism; Glycine, serine and threonine metabolism; Valine, leucine and isoleucine biosynthesis; Lysine biosynthesis; Glyoxylate and dicarboxylate metabolism; Propanoate metabolism; Butanoate metabolism; Nicotinate and nicotinamide metabolism
